Smim1
Organism: Mus musculus (translated from human by orthology)
Evidence: text mining, prediction, high-throughput screens or automatic expansion of pathway diagrams; not curated as such by hand
Identifier: P0C8K7
Protein name: Small integral membrane protein 1

Text-mined or predicted regulation:
Transcription factors without a cited paper, each regulates transcription of Smim1: Cebpd, Klf13, Neurod1, Smad1, Thap1 [ReMap, DoRothEA confidence D]